One subsystem of [Clostridium]_celerecrescens_strain_152B_SEED_model (LuisSoares/MMinte), a genome-scale metabolic model of Lacrimispora celerecrescens: 13 reactions and 21 genes.
The model file names no subsystems; reactions are grouped by the subsystem or pathway that their identifiers have in BiGG, VMH, KEGG or MetaCyc, so a group may be only a fragment of its pathway.

1. N,N-Dimethylformamide amidohydrolase, EC 3.5.1.56
   H2O + DMF <-> Formate + (CH3)2NH  (cytosol_0)
   Genes: fig|29354.3.peg.4421

2. Glycerate NAD oxidoreductase, EC 1.1.1.60
   NAD + Glycerate <-> NADH + H+ + Tartronate semialdehyde  (cytosol_0)
   Genes: fig|29354.3.peg.438 or fig|29354.3.peg.438

3. Glycerate NADP oxidoreductase, EC 1.1.1.60
   NADP + Glycerate <-> NADPH + H+ + Tartronate semialdehyde  (cytosol_0)
   Genes: fig|29354.3.peg.438 or fig|29354.3.peg.438

4. R tartrate hydro lyase oxaloacetate forming, EC 4.2.1.32
   Tartrate -> H2O + Oxaloacetate  (cytosol_0)
   Genes: (fig|29354.3.peg.4665 or fig|29354.3.peg.250) or (fig|29354.3.peg.4664 or fig|29354.3.peg.249)

5. Oxalate:CoA ligase (AMP-forming), EC 6.2.1.8
   ATP + CoA + Oxalate <-> PPi + AMP + Oxalyl-CoA  (cytosol_0)
   Genes: fig|29354.3.peg.2072 or fig|29354.3.peg.2073

6. Glyoxylate:NADP+ oxidoreductase (CoA-oxalylating), EC 1.2.1.17
   NADP + CoA + Glyoxalate <-> NADPH + Oxalyl-CoA  (cytosol_0)
   Genes: RefSeq.29354.3.JPME01000002.CDS.140999.141484.fwd or RefSeq.29354.3.JPME01000002.CDS.142814.145510.fwd

7. glycine synthase, EC 1.4.4.2, 1.8.1.4, 2.1.2.10
   NAD + Glycine + Tetrahydrofolate <-> NADH + CO2 + NH3 + 5-10-Methylenetetrahydrofolate  (cytosol_0)
   Genes: RefSeq.29354.3.JPME01000018.CDS.261199.261801.rev or fig|29354.3.peg.3120

8. 4 hydroxy 2 oxoglutarate glyoxylate lyase pyruvate forming, EC 4.1.3.16, 4.1.3.42
   4-Hydroxy-2-oxoglutarate <-> Pyruvate + Glyoxalate  (cytosol_0)
   Genes: ((fig|29354.3.peg.1533 or fig|29354.3.peg.3066) and (fig|29354.3.peg.1533 or fig|29354.3.peg.3066 or RefSeq.29354.3.JPME01000010.CDS.171469.171816.rev)) or (fig|29354.3.peg.1533 or fig|29354.3.peg.3066)

9. Glycolate:NADP+ oxidoreductase, EC 1.1.1.26, 1.1.1.79
   NADP + Glycolate <-> NADPH + Glyoxalate + H+  (cytosol_0)
   Genes: fig|29354.3.peg.145 and fig|29354.3.peg.145

10. Glycolate:NAD+ oxidoreductase, EC 1.1.1.26, 1.1.1.29, 1.1.99.14
   NAD + Glycolate <-> NADH + Glyoxalate + H+  (cytosol_0)
   Genes: (fig|29354.3.peg.145 and fig|29354.3.peg.145) or fig|29354.3.peg.145 or RefSeq.29354.3.JPME01000002.CDS.284738.285697.fwd

11. butanoyl CoA glyoxylate C butanoyltransferase thioester hydrolysing 1 carboxypropyl forming, EC 2.3.3.7
   CoA + H+ + 3-Ethylmalate <-> H2O + Glyoxalate + Butyryl-CoA  (cytosol_0)
   Genes: RefSeq.29354.3.JPME01000006.CDS.179381.180151.fwd

12. 2-Phosphoglycolate phosphohydrolase, EC 3.1.3.18
   H2O + 2-Phosphoglycolate -> Phosphate + Glycolate  (cytosol_0)
   Genes: fig|29354.3.peg.3396 or fig|29354.3.peg.2010

13. 1 2 Ethanediol NAD oxidoreductase, EC 1.1.1.77
   NAD + 1,2-Ethanediol <-> NADH + H+ + Glycolaldehyde  (cytosol_0)
   Genes: fig|29354.3.peg.4464

Genes: fig|29354.3.peg.4421, fig|29354.3.peg.438, fig|29354.3.peg.4665, fig|29354.3.peg.250, fig|29354.3.peg.4664, fig|29354.3.peg.249, fig|29354.3.peg.145, RefSeq.29354.3.JPME01000002.CDS.284738.285697.fwd, fig|29354.3.peg.2072, fig|29354.3.peg.2073, RefSeq.29354.3.JPME01000018.CDS.261199.261801.rev, fig|29354.3.peg.3120, RefSeq.29354.3.JPME01000002.CDS.140999.141484.fwd, RefSeq.29354.3.JPME01000002.CDS.142814.145510.fwd, fig|29354.3.peg.1533, fig|29354.3.peg.3066, RefSeq.29354.3.JPME01000010.CDS.171469.171816.rev, fig|29354.3.peg.3396, fig|29354.3.peg.2010, fig|29354.3.peg.4464, RefSeq.29354.3.JPME01000006.CDS.179381.180151.fwd

Subsystem: Glyoxylate and dicarboxylate metabolism